UDP-alpha-D-glucuronate biosynthesis in Mycolicibacterium phlei DSM 43239 = CCUG 21000

Class: Nucleotide-sugar biosynthesis. Proteins placed by automatic annotation (unreviewed entries).

Sub-pathway: UDP-alpha-D-glucuronate from UDP-alpha-D-glucose
Step 1 of 1: UDP-glucose 6-dehydrogenase (EC 1.1.1.22). Genes: MPHL21000_03360 (A0A5N5VFA0)
  UDP-alpha-D-glucose + 2 NAD(+) + H2O = UDP-alpha-D-glucuronate + 2 NADH + 3 H(+) [RHEA:23596]
